Campylobacter jejuni subsp. jejuni str. RM3420

Carbohydrate-active enzymes of this genome, by CAZy family (locus or protein name [GenBank protein]).
Taxonomy ID: 1340842
Lineage: cellular organisms; Bacteria; Pseudomonadati; Campylobacterota; Epsilonproteobacteria; Campylobacterales; Campylobacteraceae; Campylobacter; Campylobacter jejuni; Campylobacter jejuni subsp. jejuni
Glycoside Hydrolases (GH) in 3 proteins; GlycosylTransferases (GT) in 26 proteins; Carbohydrate Esterases (CE) in 1 proteins; Carbohydrate-Binding Modules (CBM) in 1 proteins

GH23 (1): CjjRM3420_0804 (SlT) [AOW97161.1]
GH23+CBM50 (1): CjjRM3420_0616 (MltD) [AOW96985.1]
GHnc (1): CjjRM3420_1518 [AOW97848.1]
GT2 (7): CjjRM3420_1416 [AOW97750.1]; CjjRM3420_1419 [AOW97753.1]; CjjRM3420_1094 (CgtB) [AOW97437.1]; CjjRM3420_1092 [AOW97435.1]; CjjRM3420_1100 (WaaV) [AOW97443.1]; CjjRM3420_1440 [AOW97774.1]; CjjRM3420_1084 (PglI) [AOW97427.1]
GT2+GT2 (1): CjjRM3420_1091 (fragment) [AOW97434.1]
GT4 (3): CjjRM3420_1081 (PglA) [AOW97424.1]; CjjRM3420_1085 (PglH) [AOW97428.1]; CjjRM3420_1083 (PglJ) [AOW97426.1]
GT9 (2): CjjRM3420_1089 (WaaC) [AOW97432.1]; CjjRM3420_1101 (WaaF) [AOW97444.1]
GT19 (1): CjjRM3420_0268 (LpxB) [AOW96657.1]
GT28 (1): CjjRM3420_0998 (MurG) [AOW97344.1]
GT30 (1): CjjRM3420_0670 (KdtA) [AOW97037.1]
GT42 (2): CjjRM3420_1095 (CstII) [AOW97438.1]; CjjRM3420_1434 (CstI) [AOW97768.1]
GT51 (1): CjjRM3420_0482 (PbpA) [AOW96856.1]
GT66 (1): CjjRM3420_1082 (PglB) [AOW97425.1]
GT82 (1): CjjRM3420_1093 (CgtA) [AOW97436.1]
GT107+GT107 (1): CjjRM3420_1408 (KpsC) [AOW97742.1]
GT119 (2): CjjRM3420_1234 (RodA) [AOW97574.1]; CjjRM3420_0997 (FtsW) [AOW97343.1]
GTnc (2): CjjRM3420_1266 (PseG) [AOW97602.1]; CjjRM3420_1421 [AOW97755.1]
CE11 (1): CjjRM3420_0134 (LpxC) [AOW96529.1]